RNA biosynthesis > DNA-dependent RNA polymerase (Pol) complexes > Pol V catalytic components > subunit 2
Zea mays, MapMan bin assignment (PLAZA 5.0)

Identifier: 15.1.5.2
Parent bin: RNA biosynthesis > DNA-dependent RNA polymerase (Pol) complexes > Pol V catalytic components

Genes assigned to this bin (2):
- Zm00001eb431870
- LOC100037782 (required to maintain repression 7)
